A KEGG organism pathway
Organism: Pseudomonas kurunegalensis (Prokaryotes > Bacteria > other Gammaproteobacteria > Pseudomonas)
The steps and any description are KEGG's general ones. This genome's genes are matched to them by orthology.

Reaction sequence 1 (genes listed for only part of it):
(1) D-Glyceraldehyde 3-phosphate + Pyruvate <=> 1-Deoxy-D-xylulose 5-phosphate. Pyruvate + D-Glyceraldehyde 3-phosphate <=> 1-Deoxy-D-xylulose 5-phosphate + CO2 (R05636, EC 2.2.1.7). Catalysed by 1-deoxy-D-xylulose-5-phosphate synthase: dxs (QQ992_02935).
(2) 1-Deoxy-D-xylulose 5-phosphate => 2-C-Methyl-D-erythritol 4-phosphate. 2-C-Methyl-D-erythritol 4-phosphate + NADP+ <=> 1-Deoxy-D-xylulose 5-phosphate + NADPH + H+ (R05688, EC 1.1.1.267). Catalysed by 1-deoxy-D-xylulose-5-phosphate reductoisomerase: ispC (QQ992_06080).
(3) 2-C-Methyl-D-erythritol 4-phosphate => 4-(Cytidine 5'-diphospho)-2-C-methyl-D-erythritol. 2-C-Methyl-D-erythritol 4-phosphate + CTP <=> 4-(Cytidine 5'-diphospho)-2-C-methyl-D-erythritol + Diphosphate (R05633, EC 2.7.7.60). Catalysed by 2-C-methyl-D-erythritol 4-phosphate cytidylyltransferase: ispD (QQ992_06155).
(4) 4-(Cytidine 5'-diphospho)-2-C-methyl-D-erythritol => 2-Phospho-4-(cytidine 5'-diphospho)-2-C-methyl-D-erythritol. 4-(Cytidine 5'-diphospho)-2-C-methyl-D-erythritol + ATP <=> 2-Phospho-4-(cytidine 5'-diphospho)-2-C-methyl-D-erythritol + ADP (R05634, EC 2.7.1.148). Catalysed by 4-diphosphocytidyl-2-C-methyl-D-erythritol kinase: ispE (QQ992_04040).
(5) 2-Phospho-4-(cytidine 5'-diphospho)-2-C-methyl-D-erythritol => 2-C-Methyl-D-erythritol 2,4-cyclodiphosphate. 2-Phospho-4-(cytidine 5'-diphospho)-2-C-methyl-D-erythritol <=> 2-C-Methyl-D-erythritol 2,4-cyclodiphosphate + CMP (R05637, EC 4.6.1.12). Catalysed by 2-C-methyl-D-erythritol 2,4-cyclodiphosphate synthase: ispF (QQ992_06175).
(6) 2-C-Methyl-D-erythritol 2,4-cyclodiphosphate => 1-Hydroxy-2-methyl-2-butenyl 4-diphosphate. 2-C-Methyl-D-erythritol 2,4-cyclodiphosphate + 2 Reduced ferredoxin <=> 1-Hydroxy-2-methyl-2-butenyl 4-diphosphate + H2O + 2 Oxidized ferredoxin (R08689, EC 1.17.7.1). Catalysed by (E)-4-hydroxy-3-methylbut-2-enyl-diphosphate synthase: ispG (QQ992_04720). Alternatively: 1-Hydroxy-2-methyl-2-butenyl 4-diphosphate + H2O + Oxidized flavodoxin <=> 2-C-Methyl-D-erythritol 2,4-cyclodiphosphate + Reduced flavodoxin (R10859, EC 1.17.7.3). Catalysed by (E)-4-hydroxy-3-methylbut-2-enyl-diphosphate synthase: ispG.
(7) 1-Hydroxy-2-methyl-2-butenyl 4-diphosphate => Isopentenyl diphosphate. 1-Hydroxy-2-methyl-2-butenyl 4-diphosphate + 2 Reduced ferredoxin + 2 H+ <=> Isopentenyl diphosphate + 2 Oxidized ferredoxin + H2O (R05884, EC 1.17.7.4). Catalysed by 4-hydroxy-3-methylbut-2-en-1-yl diphosphate reductase: ispH (QQ992_03400).
(8) Isopentenyl diphosphate <=> Dimethylallyl diphosphate. Reaction R01123. No gene is listed for this step.

Reaction sequence 2:
(1) Dimethylallyl diphosphate + Isopentenyl diphosphate => Geranyl diphosphate. Dimethylallyl diphosphate + Isopentenyl diphosphate <=> Diphosphate + Geranyl diphosphate (R01658, EC 2.5.1.1). Catalysed by geranylgeranyl diphosphate synthase, type II: ispA (QQ992_02940).
(2) Geranyl diphosphate + Isopentenyl diphosphate => trans,trans-Farnesyl diphosphate. Geranyl diphosphate + Isopentenyl diphosphate <=> Diphosphate + trans,trans-Farnesyl diphosphate (R02003, EC 2.5.1.10). Catalysed by geranylgeranyl diphosphate synthase, type II: ispA.
(3) trans,trans-Farnesyl diphosphate + Isopentenyl diphosphate => Geranylgeranyl diphosphate. trans,trans-Farnesyl diphosphate + Isopentenyl diphosphate <=> Diphosphate + Geranylgeranyl diphosphate (R02061, EC 2.5.1.29). Catalysed by geranylgeranyl diphosphate synthase, type II: ispA.

Further reactions:
  Acetyl-CoA <=> Acetoacetyl-CoA. 2 Acetyl-CoA <=> CoA + Acetoacetyl-CoA (R00238, EC 2.3.1.9). Catalysed by acetyl-CoA C-acetyltransferase: QQ992_03245, QQ992_09070, QQ992_15975, QQ992_23940.
  (S)-3-Hydroxy-3-methylglutaryl-CoA <=> (R)-Mevalonate. (R)-Mevalonate + CoA + 2 NAD+ <=> (S)-3-Hydroxy-3-methylglutaryl-CoA + 2 NADH + 2 H+ (R02081, EC 1.1.1.88). Catalysed by hydroxymethylglutaryl-CoA reductase: QQ992_15180.
  trans-Anhydromevalonate 5-phosphate => Isopentenyl phosphate. trans-Anhydromevalonate 5-phosphate <=> Isopentenyl phosphate + CO2 (R12895, EC 4.1.1.126). Catalysed by flavin prenyltransferase: ubiX (QQ992_03080).
  1-Hydroxy-2-methyl-2-butenyl 4-diphosphate => Dimethylallyl diphosphate. Dimethylallyl diphosphate + 2 Oxidized ferredoxin + H2O <=> 1-Hydroxy-2-methyl-2-butenyl 4-diphosphate + 2 Reduced ferredoxin + 2 H+ (R08210, EC 1.17.7.4). Catalysed by 4-hydroxy-3-methylbut-2-en-1-yl diphosphate reductase: ispH.
  trans,trans-Farnesyl diphosphate => di-trans,poly-cis-Undecaprenyl diphosphate. trans,trans-Farnesyl diphosphate + 8 Isopentenyl diphosphate <=> di-trans,poly-cis-Undecaprenyl diphosphate + 8 Diphosphate (R06447, EC 2.5.1.31). Catalysed by undecaprenyl diphosphate synthase: uppS (QQ992_06070).
  trans,trans-Farnesyl diphosphate => all-trans-Octaprenyl diphosphate. trans,trans-Farnesyl diphosphate + 5 Isopentenyl diphosphate <=> all-trans-Octaprenyl diphosphate + 5 Diphosphate (R09248, EC 2.5.1.90). Catalysed by octaprenyl-diphosphate synthase: QQ992_03780.

This pathway is Terpenoid backbone biosynthesis - Pseudomonas kurunegalensis.
KEGG pathway pkk00900
Class: Metabolism > Metabolism of terpenoids and polyketides
